Organism: Liquorilactobacillus vini DSM 20605. Proteins placed by automatic annotation (unreviewed entries).

Sub-pathway: (S)-tetrahydrodipicolinate from L-aspartate
Step 1 of 4: aspartate kinase (EC 2.7.2.4). Genes: FD21_GL000634 (A0A0R2BQX7)
  L-aspartate + ATP = 4-phospho-L-aspartate + ADP [RHEA:23776]
Step 3 of 4: 4-hydroxy-tetrahydrodipicolinate synthase (EC 4.3.3.7). Genes: dapA (FD21_GL001176, A0A0R2CAW9)
  L-aspartate 4-semialdehyde + pyruvate = (2S,4S)-4-hydroxy-2,3,4,5-tetrahydrodipicolinate + H2O + H(+) [RHEA:34171]
Step 4 of 4: 4-hydroxy-tetrahydrodipicolinate reductase (EC 1.17.1.8). Genes: dapB (FD21_GL000855, A0A0R2CJR0)
  (S)-2,3,4,5-tetrahydrodipicolinate + NAD(+) + H2O = (2S,4S)-4-hydroxy-2,3,4,5-tetrahydrodipicolinate + NADH + H(+) [RHEA:35323]
  (S)-2,3,4,5-tetrahydrodipicolinate + NADP(+) + H2O = (2S,4S)-4-hydroxy-2,3,4,5-tetrahydrodipicolinate + NADPH + H(+) [RHEA:35331]

Sub-pathway: LL-2,6-diaminopimelate from (S)-tetrahydrodipicolinate (acetylase route)
Step 1 of 3: tetrahydrodipicolinate N-acetyltransferase (EC 2.3.1.89). Genes: dapH (FD21_GL001812, A0A0R2C2K1)
  (S)-2,3,4,5-tetrahydrodipicolinate + acetyl-CoA + H2O = L-2-acetamido-6-oxoheptanedioate + CoA [RHEA:13085]
Step 3 of 3: N-acetyldiaminopimelate deacetylase (EC 3.5.1.47). Genes: FD21_GL001811 (A0A0R2CB53)
  N-acetyl-(2S,6S)-2,6-diaminopimelate + H2O = (2S,6S)-2,6-diaminopimelate + acetate [RHEA:20405]

Sub-pathway: LL-2,6-diaminopimelate from (S)-tetrahydrodipicolinate (succinylase route)
Step 3 of 3: succinyl-diaminopimelate desuccinylase (EC 3.5.1.18). Genes: FD21_GL001853 (A0A0R2C9S3), FD21_GL000462 (A0A0R2CBP2), FD21_GL001417 (A0A0R2CFB6)
  N-succinyl-(2S,6S)-2,6-diaminopimelate + H2O = (2S,6S)-2,6-diaminopimelate + succinate [RHEA:22608]

Sub-pathway: DL-2,6-diaminopimelate from LL-2,6-diaminopimelate
Step 1 of 1: diaminopimelate epimerase (EC 5.1.1.7). Genes: dapF (FD21_GL000121, A0A0R2CCW1)
  (2S,6S)-2,6-diaminopimelate = meso-2,6-diaminopimelate [RHEA:15393]

Sub-pathway: L-lysine from DL-2,6-diaminopimelate
Step 1 of 1: diaminopimelate decarboxylase (EC 4.1.1.20). Genes: lysA (FD21_GL000260, A0A0R2CLG9)
  meso-2,6-diaminopimelate + H(+) = L-lysine + CO2 [RHEA:15101]

Pathway: L-lysine biosynthesis via DAP pathway (amino-acid biosynthesis) in Liquorilactobacillus vini DSM 20605.
